Organism: Balaenoptera acutorostrata. Proteins placed by automatic annotation (unreviewed entries).

Sub-pathway: 7,8-dihydroneopterin triphosphate from GTP
Step 1 of 1: GTP cyclohydrolase I (EC 3.5.4.16). Genes: GCH1 (A0A384B0Z2)
  GTP + H2O = 7,8-dihydroneopterin 3'-triphosphate + formate + H(+) [RHEA:17473]

Pathway: 7,8-dihydroneopterin triphosphate biosynthesis (cofactor biosynthesis) in Balaenoptera acutorostrata.
